Cell cycle organisation > DNA replication > preinitiation > DNA topoisomerase (TOP2)
Salvia bowleyana, MapMan bin assignment (PLAZA 5.0)

Identifier: 13.2.1.6
Parent bin: Cell cycle organisation > DNA replication > preinitiation

Genes assigned to this bin (1):
- SalBow5G1665
